Glyoxylate cycle in Frankia casuarinae

Class: Carbohydrate metabolism. Proteins placed by automatic annotation (unreviewed entries).

Sub-pathway: (S)-malate from isocitrate
Step 2 of 2: malate synthase (EC 2.3.3.9). Genes: Francci3_1228 (Q2JDN6)
  glyoxylate + acetyl-CoA + H2O = (S)-malate + CoA + H(+) [RHEA:18181]
